One subsystem of EMBL GEMs Oribacterium parvum ACB1, a genome-scale metabolic model of Oribacterium parvum ACB1: 72 reactions and 40 genes.
The model file names no subsystems; reactions are grouped by the subsystem or pathway that their identifiers have in BiGG, VMH, KEGG or MetaCyc, so a group may be only a fragment of its pathway.

- AMP + ATP ⇌ 2 ADP in the cytosol. Adenylate kinase (EC 2.7.4.3), encoded by HMPREF9625_RS04145 [WP_009535750_1].
- AMP + GTP ⇌ ADP + GDP in the cytosol. Adentylate kinase (GTP) (EC 2.7.4.4), encoded by HMPREF9625_RS04145 [WP_009535750_1].
- ATP → CAMP + Diphosphate in the cytosol. Adenylate cyclase (EC 4.6.1.1), no gene assigned.
- CAMP + H2O → AMP + H+ in the cytosol. 3',5'-cyclic-nucleotide phosphodiesterase (EC 3.1.4.53), encoded by HMPREF9625_RS05920 [WP_009534823_1] or HMPREF9625_RS03675 [WP_009535661_1].
- Adenosine + ATP → ADP + AMP + H+ in the cytosol. Adenosine kinase (EC 2.7.1.74), encoded by HMPREF9625_RS04145 [WP_009535750_1].
- ATP + H+ + H2O → ITP + Ammonium in the cytosol. ATP amine hydrolysis (spontaneous) (EC 3.5.4.18), spontaneous (no gene).
- AMP + ITP ⇌ ADP + IDP in the cytosol. Adentylate kinase (ITP), encoded by HMPREF9625_RS04145 [WP_009535750_1].
- H2O + ITP → H+ + IDP + Phosphate in the cytosol. Nucleoside-triphosphatase (ITP) (EC 3.6.1.5), encoded by rsgA [WP_009534177_1].
- H2O + ITP → H+ + IMP + Diphosphate in the cytosol. Nucleoside triphosphate pyrophosphorylase (itp) (EC 3.6.1.8), encoded by rdgB [WP_009534119_1].
- Cytidine + H+ + H2O → Ammonium + Uridine in the cytosol. Cytidine deaminase (EC 3.5.4.5), encoded by HMPREF9625_RS07650 [WP_009534120_1].
- Phosphate + Uridine ⇌ Alpha-D-Ribose 1-phosphate + Uracil in the cytosol. Pyrimidine-nucleoside phosphorylase (uracil) (EC 2.4.2.3), encoded by udp [WP_009534121_1].
- Adenosine + Phosphate ⇌ Adenine + Alpha-D-Ribose 1-phosphate in the cytosol. Purine-nucleoside phosphorylase (Adenosine) (EC 2.4.2.1), encoded by HMPREF9625_RS01955 [WP_009535333_1].
- Adenine + H+ + H2O → Hypoxanthine + Ammonium in the cytosol. Adenine deaminase (EC 3.5.4.2), encoded by ade [WP_009535568_1].
- H2O + Hypoxanthine + NAD+ → H+ + NADH + Xanthine in the cytosol. Hypoxanthine dehydrogenase (EC 1.17.1.4), encoded by HMPREF9625_RS00360 [WP_009535271_1] or (xdhC [WP_009535791_1] and xdhB [WP_009535792_1] and xdhA [WP_009535793_1]).
- Phosphate + Xanthosine ⇌ Alpha-D-Ribose 1-phosphate + Xanthine in the cytosol. Purine-nucleoside phosphorylase (Xanthosine) (EC 2.4.2.1), encoded by HMPREF9625_RS01955 [WP_009535333_1].
- Guanosine + Phosphate ⇌ Guanine + Alpha-D-Ribose 1-phosphate in the cytosol. Purine-nucleoside phosphorylase (Guanosine) (EC 2.4.2.15), encoded by HMPREF9625_RS01955 [WP_009535333_1].
- Guanine + H+ + H2O → Ammonium + Xanthine in the cytosol. Guanine deaminase (EC 3.5.4.3), encoded by HMPREF9625_RS03205 [WP_009535566_1].
- H2O + NAD+ + Xanthine → H+ + NADH + Urate in the cytosol. Xanthine dehydrogenase (EC 1.17.1.4), encoded by HMPREF9625_RS00360 [WP_009535271_1] or (xdhC [WP_009535791_1] and xdhB [WP_009535792_1] and xdhA [WP_009535793_1]).
- 5-Phospho-alpha-D-ribose 1-diphosphate + Xanthine → Diphosphate + Xanthosine 5'-phosphate in the cytosol. Xanthine phosphoribosyltransferase (EC 2.4.2.8), encoded by HMPREF9625_RS09030 [WP_009534384_1].
- H2O + Xanthosine 5'-phosphate → Phosphate + Xanthosine in the cytosol. 5'-nucleotidase (XMP) (EC 3.1.3.5), no gene assigned.
- H2O + Xanthosine → D-Ribose + Xanthine in the cytosol. Xanthosine hydrolase (EC 3.2.2.1), encoded by HMPREF9625_RS09395 [WP_009534460_1].
- Guanine + 5-Phospho-alpha-D-ribose 1-diphosphate → GMP + Diphosphate in the cytosol. Guanine phosphoribosyltransferase (EC 2.4.2.8), encoded by HMPREF9625_RS05540 [WP_009534898_1] or hpt [WP_009535455_1].
- ATP + GMP ⇌ ADP + GDP in the cytosol. Guanylate kinase (GMP:ATP) (EC 2.7.4.8), encoded by gmk [WP_009534516_1] or HMPREF9625_RS04835 [WP_009535875_1].
- Deoxyguanosine + Phosphate ⇌ 2-Deoxy-D-ribose 1-phosphate + Guanine in the cytosol. Purine-nucleoside phosphorylase (Deoxyguanosine) (EC 2.4.2.4), encoded by HMPREF9625_RS01955 [WP_009535333_1].
- Deoxyuridine + Phosphate ⇌ 2-Deoxy-D-ribose 1-phosphate + Uracil in the cytosol. Deoxyuridine phosphorylase (EC 2.4.2.4), encoded by HMPREF9625_RS01955 [WP_009535333_1].
- Deoxyadenosine + Phosphate ⇌ 2-Deoxy-D-ribose 1-phosphate + Adenine in the cytosol. Purine-nucleoside phosphorylase (Deoxyadenosine) (EC 2.4.2.1), encoded by HMPREF9625_RS01955 [WP_009535333_1].
- Deoxyinosine + Phosphate ⇌ 2-Deoxy-D-ribose 1-phosphate + Hypoxanthine in the cytosol. Purine-nucleoside phosphorylase (Deoxyinosine) (EC 2.4.2.4), encoded by HMPREF9625_RS01955 [WP_009535333_1].
- Phosphate + Thymidine ⇌ 2-Deoxy-D-ribose 1-phosphate + Thymine in the cytosol. Thymidine phosphorylase (EC 2.4.2.4), no gene assigned.
- Hypoxanthine + 5-Phospho-alpha-D-ribose 1-diphosphate → IMP + Diphosphate in the cytosol. Hypoxanthine phosphoribosyltransferase (Hypoxanthine) (EC 2.4.2.8), encoded by hpt [WP_009535455_1].
- Inosine + Phosphate ⇌ Hypoxanthine + Alpha-D-Ribose 1-phosphate in the cytosol. Purine-nucleoside phosphorylase (Inosine) (EC 2.4.2.15), encoded by HMPREF9625_RS01955 [WP_009535333_1].
- Adenine + 5-Phospho-alpha-D-ribose 1-diphosphate → AMP + Diphosphate in the cytosol. Adenine phosphoribosyltransferase (EC 2.4.2.8), encoded by HMPREF9625_RS05540 [WP_009534898_1].
- 5-Phospho-alpha-D-ribose 1-diphosphate + Uracil → Diphosphate + UMP in the cytosol. Uracil phosphoribosyltransferase (EC 2.4.2.9), encoded by upp [WP_009534225_1].
- ATP + UMP ⇌ ADP + UDP in the cytosol. UMP kinase (EC 2.7.4.4), encoded by cmk [WP_009534185_1] or pyrH [WP_009534327_1].
- ATP + Uridine → ADP + H+ + UMP in the cytosol. Uridine kinase  ATPUridine (EC 2.7.1.48), encoded by HMPREF9625_RS09555 [WP_009534491_1].
- GTP + Uridine → GDP + H+ + UMP in the cytosol. Uridine kinase (GTP:Uridine) (EC 2.7.1.48), encoded by HMPREF9625_RS09555 [WP_009534491_1].
- Cytidine + GTP → CMP + GDP + H+ in the cytosol. Cytidine kinase (GTP) (EC 2.7.1.48), encoded by HMPREF9625_RS09555 [WP_009534491_1].
- ATP + CMP ⇌ ADP + CDP in the cytosol. Cytidylate kinase (CMP) (EC 2.7.4.25), encoded by cmk [WP_009534185_1].
- CDP + Reduced thioredoxin → DCDP + H2O + Oxidized thioredoxin in the cytosol. Ribonucleoside-diphosphate reductase (CDP) (EC 1.17.4.1), encoded by trxA [WP_009535787_1] or (HMPREF9625_RS03445 [WP_009535614_1] and HMPREF9625_RS03450 [WP_009535615_1]).
- ATP + DCMP ⇌ ADP + DCDP in the cytosol. Cytidylate kinase (dCMP) (EC 2.7.4.25), encoded by cmk [WP_009534185_1].
- ATP + DAMP ⇌ ADP + DADP in the cytosol. Deoxyadenylate kinase (EC 2.7.4.3), encoded by HMPREF9625_RS04145 [WP_009535750_1] or HMPREF9625_RS04445 [WP_009535798_1].
- ATP + DGMP ⇌ ADP + DGDP in the cytosol. Deoxyguanylate kinase (dGMP:ATP) (EC 2.7.4.8), encoded by gmk [WP_009534516_1] or HMPREF9625_RS04835 [WP_009535875_1].
- 2 GTP → 2 Diphosphate + Cyclic diguanosine monophosphate in the cytosol. Diguanylate cyclase, encoded by HMPREF9625_RS09745 [WP_009534527_1] or WP_009534675.1 or HMPREF9625_RS10670 [WP_009534706_1] or HMPREF9625_RS05920 [WP_009534823_1] or HMPREF9625_RS02220 [WP_009535382_1] or HMPREF9625_RS02240 [WP_009535387_1] or HMPREF9625_RS05040 [WP_009535908_1] or HMPREF9625_RS02780 [WP_036596610_1].
- GTP + H+ + H2O → Ammonium + XTP in the cytosol. GTP amine hydrolysis (spontaneous), spontaneous (no gene).
- H2O + XTP → H+ + Diphosphate + Xanthosine 5'-phosphate in the cytosol. Nucleoside triphosphate pyrophosphorylase (xtp) (EC 3.6.1.66), encoded by rdgB [WP_009534119_1].
- H2O + Inosine → Hypoxanthine + D-Ribose in the cytosol. Inosine hydrolase (EC 3.2.2.8), encoded by HMPREF9625_RS09395 [WP_009534460_1].
- H2O + 5-Phosphoguanylyl(3->5)guanosine → 2 GMP + H+ in the cytosol. Linear diguanylate phosphodiesterase, no gene assigned.
- ATP + H+ + Nicotinate D-ribonucleotide ⇌ Deamino-NAD+ + Diphosphate in the cytosol. Nicotinate-nucleotide adenylyltransferase (EC 2.7.7.18), encoded by HMPREF9625_RS08535 [WP_009534289_1].
- DCMP + H2O → Deoxycytidine + Phosphate in the cytosol. 5'-nucleotidase (dCMP) (EC 3.1.3.89), encoded by yfbR [WP_009533928_1].
- Deoxycytidine + H+ + H2O → Deoxyuridine + Ammonium in the cytosol. Deoxycytidine deaminase (EC 3.5.4.5), encoded by HMPREF9625_RS07650 [WP_009534120_1].
- DAMP + H2O → Deoxyadenosine + Phosphate in the cytosol. 5'-nucleotidase (dAMP) (EC 3.1.3.89), encoded by yfbR [WP_009533928_1].
- DGMP + H2O → Deoxyguanosine + Phosphate in the cytosol. 5'-nucleotidase (dGMP) (EC 3.1.3.89), encoded by yfbR [WP_009533928_1].
- GTP + H2O → GDP + H+ + Phosphate in the cytosol. Nucleoside-triphosphatase (GTP) (EC 3.6.5.6), encoded by rsgA [WP_009534177_1].
- CTP + H2O → CDP + H+ + Phosphate in the cytosol. Nucleoside-triphosphatase (CTP) (EC 3.6.1.5), encoded by rsgA [WP_009534177_1].
- H+ + Phosphoenolpyruvate + UDP → Pyruvate + UTP in the cytosol. Pyruvate kinase(2) (EC 2.7.1.40), no gene assigned.
- Reduced thioredoxin + UTP → DUTP + H2O + Oxidized thioredoxin in the cytosol. Ribonucleoside triphosphate reductase  UTP (EC 1.17.4.2), encoded by nrdD [WP_009534893_1].
- DUTP + H2O → DUMP + H+ + Diphosphate in the cytosol. DUTP diphosphatase (EC 3.6.1.23), encoded by HMPREF9625_RS07065 [WP_009534015_1].
- DUMP + H2O → Deoxyuridine + Phosphate in the cytosol. 5'-nucleotidase (dUMP) (EC 3.1.3.89), encoded by yfbR [WP_009533928_1].
- ATP + DUMP ⇌ ADP + DUDP in the cytosol. Uridylate kinase (dUMP) (EC 2.7.4.9), encoded by cmk [WP_009534185_1] or pyrH [WP_009534327_1].
- ADP + Reduced thioredoxin → DADP + H2O + Oxidized thioredoxin in the cytosol. Ribonucleoside-diphosphate reductase (ADP) (EC 1.17.4.1), encoded by trxA [WP_009535787_1] or (HMPREF9625_RS03445 [WP_009535614_1] and HMPREF9625_RS03450 [WP_009535615_1]).
- GDP + Reduced thioredoxin → DGDP + H2O + Oxidized thioredoxin in the cytosol. Ribonucleoside-diphosphate reductase (GDP) (EC 1.17.4.1), encoded by trxA [WP_009535787_1] or (HMPREF9625_RS03445 [WP_009535614_1] and HMPREF9625_RS03450 [WP_009535615_1]).
- Reduced thioredoxin + UDP → DUDP + H2O + Oxidized thioredoxin in the cytosol. Ribonucleoside-diphosphate reductase (UDP) (EC 1.17.4.1), encoded by trxA [WP_009535787_1] or (HMPREF9625_RS03445 [WP_009535614_1] and HMPREF9625_RS03450 [WP_009535615_1]).
- ATP + Reduced thioredoxin → DATP + H2O + Oxidized thioredoxin in the cytosol. Ribonucleoside triphosphate reductase  ATP (EC 1.17.4.2), encoded by nrdD [WP_009534893_1].
- DATP + H+ + H2O → DITP + Ammonium in the cytosol. DATP amine hydrolysis (spontaneous), spontaneous (no gene).
- DITP + H2O → DIMP + H+ + Diphosphate in the cytosol. Nucleoside triphosphate pyrophosphorylase (ditp) (EC 3.6.1.66), encoded by rdgB [WP_009534119_1].
- DIMP + H2O → Deoxyinosine + Phosphate in the cytosol. 5'-nucleotidase (dIMP), encoded by yfbR [WP_009533928_1].
- GTP + Reduced thioredoxin → DGTP + H2O + Oxidized thioredoxin in the cytosol. Ribonucleoside triphosphate reductase  GTP (EC 1.17.4.2), encoded by nrdD [WP_009534893_1].
- DGTP + H2O → Deoxyguanosine + Inorganic triphosphate in the cytosol. Nucleoside triphosphate tripolyhydrolase (EC 3.1.5.1), encoded by HMPREF9625_RS09575 [WP_009534496_1].
- CTP + Reduced thioredoxin → DCTP + H2O + Oxidized thioredoxin in the cytosol. Ribonucleoside triphosphate reductase  CTP (EC 1.17.4.2), encoded by nrdD [WP_009534893_1].
- ATP + DTMP ⇌ ADP + DTDP in the cytosol. DTMP kinase (EC 2.7.4.9), no gene assigned.
- ATP + DTDP ⇌ ADP + DTTP in the cytosol. Nucleoside-diphosphate kinase (ATP:dTDP) (EC 2.7.4.6), no gene assigned.
- DTMP + H2O → Phosphate + Thymidine in the cytosol. 5'-nucleotidase (dTMP) (EC 3.1.3.89), encoded by yfbR [WP_009533928_1].
- ATP + Thymidine → ADP + DTMP + H+ in the cytosol. Thymidine kinase (ATP:thymidine) (EC 2.7.1.21), no gene assigned.

Genes: ade, HMPREF9625_RS04145, HMPREF9625_RS05540, HMPREF9625_RS07650, HMPREF9625_RS09555, cmk, HMPREF9625_RS04445, gmk, HMPREF9625_RS04835, HMPREF9625_RS09745, WP_009534675.1, HMPREF9625_RS10670, HMPREF9625_RS05920, HMPREF9625_RS02220, HMPREF9625_RS02240, HMPREF9625_RS05040, HMPREF9625_RS02780, HMPREF9625_RS01955, HMPREF9625_RS07065, HMPREF9625_RS03205, hpt, HMPREF9625_RS00360, xdhC, xdhB, xdhA, HMPREF9625_RS09395, HMPREF9625_RS08535, yfbR, rsgA, rdgB, HMPREF9625_RS09575, HMPREF9625_RS03675, udp, trxA, HMPREF9625_RS03445, HMPREF9625_RS03450, nrdD, pyrH, upp, HMPREF9625_RS09030

Subsystem: Nucleotide Salvage Pathway